GNG3
Organism: Homo sapiens
Evidence: text mining, prediction, high-throughput screens or automatic expansion of pathway diagrams; not curated as such by hand
Identifier: P63215
Protein name: Guanine nucleotide-binding protein G(I)/G(S)/G(O) subunit gamma-3

Text-mined or predicted regulation:
1. MAX (Protein max) induces transcription of GNG3 [ExTRI; PMID 17434984]
2. MYB (Transcriptional activator Myb) induces transcription of GNG3 [ExTRI; PMID 15579661]
3. TBX4 (T-box transcription factor TBX4) induces transcription of GNG3 [ExTRI; PMID 17434984]
4. Transcription factors without a cited paper, each regulates transcription of GNG3: EP300 [ENCODE-proximal]; PRDM14 [PAZAR, DoRothEA confidence D]